A KEGG organism pathway
Organism: Pseudomonas mandelii (Prokaryotes > Bacteria > other Gammaproteobacteria > Pseudomonas)
Projected from a reference pathway through KEGG orthologs, so not all of it need apply to this organism.

## Reactions
alpha-Aminopropiononitrile => Alanine. alpha-Aminopropiononitrile + 2 H2O <=> Alanine + Ammonia (R03542, EC 3.5.5.1). Catalysed by nitrilase: OU5_0983, OU5_0217.
gamma-Amino-gamma-cyanobutanoate => Glutamate. gamma-Amino-gamma-cyanobutanoate + 2 H2O <=> Glutamate + Ammonia (R01887, EC 3.5.5.1). Catalysed by nitrilase: OU5_0983, OU5_0217.
L-Asparagine => L-Aspartate. L-Asparagine + H2O <=> L-Aspartate + Ammonia (R00485, EC 3.5.1.1). Catalysed by L-asparaginase: OU5_3536.
3-Cyano-L-alanine => gamma-Glutamyl-beta-cyanoalanine. 3-Cyano-L-alanine + L-Glutamate <=> gamma-Glutamyl-beta-cyanoalanine + H2O (R03970, EC 2.3.2.2). Catalysed by gamma-glutamyltranspeptidase / glutathione hydrolase: OU5_1145, OU5_4433.
3-Aminopropiononitrile => gamma-Glutamyl-beta-aminopropiononitrile. 3-Aminopropiononitrile + L-Glutamate <=> gamma-Glutamyl-beta-aminopropiononitrile + H2O (R03971, EC 2.3.2.2). Catalysed by gamma-glutamyltranspeptidase / glutathione hydrolase: OU5_1145, OU5_4433.
Dhurrin => (S)-4-Hydroxymandelonitrile. Dhurrin + H2O <=> (S)-4-Hydroxymandelonitrile + beta-D-Glucose (R10035, EC 3.2.1.21). Catalysed by beta-glucosidase: OU5_2120.
Glycine <=> L-Serine. 5,10-Methylenetetrahydrofolate + Glycine + H2O <=> Tetrahydrofolate + L-Serine (R00945, EC 2.1.2.1). Catalysed by glycine hydroxymethyltransferase: glyA1 (OU5_4308), glyA3 (OU5_3969).
Glycine => Hydrogen cyanide. Glycine + 2 Acceptor <=> Hydrogen cyanide + CO2 + 2 Reduced acceptor (R05704, EC 1.4.99.5). Catalysed by hydrogen cyanide synthase HcnA: OU5_6068; hydrogen cyanide synthase HcnB: OU5_6069; hydrogen cyanide synthase HcnC: OU5_6070.
Prunasin => Mandelonitrile. Prunasin + H2O <=> Mandelonitrile + D-Glucose (R02558, EC 3.2.1.21). Catalysed by beta-glucosidase: OU5_2120.
Amygdalin => Prunasin. Prunasin + D-Glucose <=> Amygdalin + H2O (R02985, EC 3.2.1.21). Catalysed by beta-glucosidase: OU5_2120.
Lotaustralin => (2R)-2-Hydroxy-2-methylbutanenitrile. Lotaustralin + H2O <=> (2R)-2-Hydroxy-2-methylbutanenitrile + beta-D-Glucose (R10039, EC 3.2.1.21). Catalysed by beta-glucosidase: OU5_2120.
Linamarin => Acetone cyanohydrin. Linamarin + H2O <=> Acetone cyanohydrin + beta-D-Glucose (R10040, EC 3.2.1.21). Catalysed by beta-glucosidase: OU5_2120.

This pathway is Cyanoamino acid metabolism - Pseudomonas mandelii.
KEGG pathway pman00460
Class: Metabolism > Metabolism of other amino acids
